D-erythroascorbate biosynthesis in Ustilago trichophora

Class: Cofactor biosynthesis. Proteins placed by automatic annotation (unreviewed entries).

Other members. Genes: UTRI_00035_B (A0A5C3DQ68), UTRI_00035 (A0A5C3DU86)
